Oxidative phosphorylation - Bombilactobacillus folatiphilus
KEGG pathway bfp00190
Organism: Bombilactobacillus folatiphilus (Prokaryotes > Bacteria > Bacilli > Bombilactobacillus)
Projected from a reference pathway through KEGG orthologs, so not all of it need apply to this organism.
Only part of this genome's gene assignments is listed here.
Class: Metabolism > Energy metabolism

Genes
* MOO45_00155: cytochrome ubiquinol oxidase subunit I [K00425; EC 7.1.1.7]
* cydB (MOO45_00150): cytochrome d ubiquinol oxidase subunit II [K00426; EC 7.1.1.7]
* atpB (MOO45_03225): F-type H+-transporting ATPase subunit a [K02108]
* atpF (MOO45_03235): F-type H+-transporting ATPase subunit b [K02109]
* atpE (MOO45_03230): F-type H+-transporting ATPase subunit c [K02110]
* atpA (MOO45_03245): F0F1 ATP synthase subunit alpha [K02111; EC 7.1.2.2, 7.2.2.1]
* atpD (MOO45_03255): F0F1 ATP synthase subunit beta [K02112; EC 7.1.2.2, 7.2.2.1]
* MOO45_00090: NAD(P)/FAD-dependent oxidoreductase [K03885; EC 1.6.5.9]
* MOO45_04485: manganese-dependent inorganic pyrophosphatase [K15986; EC 3.6.1.1]
